A KEGG organism pathway
Organism: Corynebacterium casei (Prokaryotes > Bacteria > Actinomycetota > Corynebacterium)
The steps and any description are KEGG's general ones. This genome's genes are matched to them by orthology.

Reaction sequence 1
1) L-Aspartate => Iminoaspartate. L-Aspartate + Oxygen <=> Iminoaspartate + Hydrogen peroxide (R00481, EC 1.4.3.16). Catalysed by L-aspartate oxidase: CCASEI_13375. Alternatively: L-Aspartate + NAD+ <=> Iminoaspartate + NADH + H+ (R07410, EC 1.4.1.21). Catalysed by aspartate dehydrogenase: CCASEI_09430. Alternatively: L-Aspartate + NADP+ <=> Iminoaspartate + NADPH + H+ (R07407, EC 1.4.1.21). Catalysed by aspartate dehydrogenase: CCASEI_09430.
2) Iminoaspartate => Quinolinate. Quinolinate + 2 H2O + Orthophosphate <=> Iminoaspartate + Glycerone phosphate (R04292, EC 2.5.1.72). Catalysed by quinolinate synthase: CCASEI_13380.
3) Quinolinate => Nicotinate D-ribonucleotide. Nicotinate D-ribonucleotide + Diphosphate + CO2 <=> Quinolinate + 5-Phospho-alpha-D-ribose 1-diphosphate (R03348, EC 2.4.2.19). Catalysed by nicotinate-nucleotide pyrophosphorylase (carboxylating): CCASEI_13370.
4) Nicotinate D-ribonucleotide <=> Deamino-NAD+. ATP + Nicotinate D-ribonucleotide <=> Diphosphate + Deamino-NAD+ (R03005, EC 2.7.7.18). Catalysed by nicotinate-nucleotide adenylyltransferase: CCASEI_04285.
5) Deamino-NAD+ => NAD+. ATP + Deamino-NAD+ + Ammonia <=> AMP + Diphosphate + NAD+ (R00189, EC 6.3.1.5). Catalysed by NAD+ synthase: nadE (CCASEI_11910).

Further reactions
- Succinate semialdehyde => Succinate. Succinate semialdehyde + NAD+ + H2O <=> Succinate + NADH + H+ (R00713, EC 1.2.1.16). Catalysed by succinate-semialdehyde dehydrogenase / glutarate-semialdehyde dehydrogenase: CCASEI_04250, CCASEI_10865, CCASEI_10895.
- Succinate semialdehyde => Succinate. Succinate semialdehyde + NADP+ + H2O <=> Succinate + NADPH + H+ (R00714, EC 1.2.1.16, 1.2.1.79). Catalysed by succinate-semialdehyde dehydrogenase / glutarate-semialdehyde dehydrogenase: CCASEI_04250, CCASEI_10865, CCASEI_10895.
- Nicotinate D-ribonucleotide <=> Nicotinate. Nicotinate D-ribonucleotide + Diphosphate + ADP + Orthophosphate <=> Nicotinate + 5-Phospho-alpha-D-ribose 1-diphosphate + ATP + H2O + H+ (R01724, EC 6.3.4.21). Catalysed by nicotinate phosphoribosyltransferase: CCASEI_11440.
- Nicotinate D-ribonucleotide => Nicotinate D-ribonucleoside. Nicotinate D-ribonucleotide + H2O <=> Nicotinate D-ribonucleoside + Orthophosphate (R03346, EC 3.1.3.5). Catalysed by 5'-nucleotidase: CCASEI_06805; 5'-nucleotidase: CCASEI_05070.
- Deamino-NAD+ => Nicotinate D-ribonucleotide. Deamino-NAD+ + H2O <=> AMP + Nicotinate D-ribonucleotide (R03004, EC 3.6.1.22). Catalysed by NAD+ diphosphatase: CCASEI_10630.
- Nicotinamide => Nicotinate. Nicotinamide + H2O <=> Nicotinate + Ammonia (R01268, EC 3.5.1.19). Catalysed by nicotinamidase/pyrazinamidase: CCASEI_05030.
- NAD+ => Nicotinamide D-ribonucleotide. NAD+ + H2O <=> AMP + Nicotinamide D-ribonucleotide (R00103, EC 3.6.1.22). Catalysed by NAD+ diphosphatase: CCASEI_10630.
- Nicotinamide D-ribonucleotide <=> NAD+. ATP + Nicotinamide D-ribonucleotide <=> Diphosphate + NAD+ (R00137, EC 2.7.7.18). Catalysed by nicotinate-nucleotide adenylyltransferase: CCASEI_04285.
- NAD+ => NADP+. ATP + NAD+ <=> ADP + NADP+ (R00104, EC 2.7.1.23). Catalysed by NAD+ kinase: ppnK (CCASEI_07710).
- NAD+ => Nicotinamide. NAD+ + Histone N6-acetyl-L-lysine + H2O <=> Nicotinamide + Histone-L-lysine + O-Acetyl-ADP-ribose + H+ (R10633, EC 2.3.1.286). Catalysed by NAD-dependent protein deacetylase/lipoamidase: CCASEI_01030.
- NAD+ => Nicotinamide. NAD+ + Protein N6-acetyl-L-lysine + H2O <=> Nicotinamide + Protein lysine + O-Acetyl-ADP-ribose + H+ (R10634, EC 2.3.1.286). Catalysed by NAD-dependent protein deacetylase/lipoamidase: CCASEI_01030.
- Nicotinamide D-ribonucleotide => Nicotinate D-ribonucleotide. Nicotinamide D-ribonucleotide + H2O <=> Nicotinate D-ribonucleotide + Ammonia (R02322, EC 3.5.1.42). Catalysed by nicotinamide-nucleotide amidase: CCASEI_06290.
- Nicotinamide D-ribonucleotide => Nicotinamide-beta-riboside. Nicotinamide D-ribonucleotide + H2O <=> Nicotinamide-beta-riboside + Orthophosphate (R02323, EC 3.1.3.5). Catalysed by 5'-nucleotidase: CCASEI_06805; 5'-nucleotidase: CCASEI_05070.

Compounds on the reference map, across all species
NAD+; NADP+; Pyruvate; Succinate; L-Aspartate; Glycerone phosphate; Fumarate; Nicotinamide; Propanoate; Succinate semialdehyde; Nicotinate; 4-Aminobutanoate; Nicotinamide D-ribonucleotide; Nicotine; Deamino-NAD+; 2,3-Dimethylmaleate; 6-Hydroxynicotinate; (S)-6-Hydroxynicotine; 2,5-Dihydroxypyridine; Nicotinate D-ribonucleotide; 6-Hydroxypseudooxynicotine; Maleic acid; Maleamate; Methylitaconate; 1-Methylnicotinamide; 2-Methyleneglutarate; (R)-6-Hydroxynicotine; 2,6-Dihydroxypyridine; Nicotinamide-beta-riboside; 2,3,6-Trihydroxypyridine; (2R,3S)-2,3-Dimethylmalate; Quinolinate; 6-Oxo-1,4,5,6-tetrahydronicotinate; Nicotinurate; Iminoaspartate; Nicotinate D-ribonucleoside; N1-Methyl-2-pyridone-5-carboxamide; N1-Methyl-4-pyridone-5-carboxamide; 1-Methylpyrrolinium; 2,6-Dihydroxynicotinate; 2,6-Dihydroxypseudooxynicotine; 4-Methylaminobutyrate; 2,6-Dihydroxy-N-methylmyosmine; Blue pigment; 2-Formylglutarate; (R)-Nicotine; (S)-2-(Hydroxymethyl)glutarate; N-Formylmaleamic acid; 4-Oxo-1-(3-pyridyl)-1-butanone; 3-Succinoylpyridine; 6-Hydroxy-3-succinoylpyridine; Pseudooxynicotine; 3,3'-Bipyridine-2,2',5,5',6,6'-hexol; 5-(N-Methyl-4,5-dihydro-1H-pyrrol-2-yl)pyridin-2-ol; N-Methylmyosmine

Name of this pathway: Nicotinate and nicotinamide metabolism - Corynebacterium casei
KEGG pathway ccg00760
Class: Metabolism > Metabolism of cofactors and vitamins

Modules complete in this genome
- NAD biosynthesis, aspartate => quinolinate => NAD (M00115)

Related pathways
- Citrate cycle (TCA cycle); Alanine, aspartate and glutamate metabolism; Tryptophan metabolism; Pyruvate metabolism; C5-Branched dibasic acid metabolism
